Organism: Physcomitrium patens
Source: MapMan bin assignment (MapMan store resource 542)

Genes assigned to this bin (2):
- pp3c5_22310v3.1
- pp3c6_9862v3.1

MapMan bin: Cellular respiration > oxidative phosphorylation > NADH dehydrogenase complex > non-core modules > alpha subcomplex > component NDUFA11/B14.7
Identifier: 2.4.1.4.1.9
Parent bin: Cellular respiration > oxidative phosphorylation > NADH dehydrogenase complex > non-core modules > alpha subcomplex
